A KEGG organism pathway
Organism: Pseudoalteromonas maricaloris DSM 15914 (Prokaryotes > Bacteria > other Gammaproteobacteria > Pseudoalteromonas)
Derived from the reference map by orthology, which does not show that the pathway is active here.

## Reaction sequence 1
1. L-Aspartate => 4-Phospho-L-aspartate. ATP + L-Aspartate <=> ADP + 4-Phospho-L-aspartate (R00480, EC 2.7.2.4). Catalysed by aspartate kinase: lysC (R5H13_07895), R5H13_13680; bifunctional aspartokinase / homoserine dehydrogenase 1: thrA (R5H13_14175); bifunctional aspartokinase / homoserine dehydrogenase 2: metL (R5H13_01770).
2. 4-Phospho-L-aspartate => L-Aspartate 4-semialdehyde. L-Aspartate 4-semialdehyde + Orthophosphate + NADP+ <=> 4-Phospho-L-aspartate + NADPH + H+ (R02291, EC 1.2.1.11). Catalysed by aspartate-semialdehyde dehydrogenase: R5H13_06000, asd (R5H13_21290).
3. L-Aspartate 4-semialdehyde => (2S,4S)-4-Hydroxy-2,3,4,5-tetrahydrodipicolinate. L-Aspartate 4-semialdehyde + Pyruvate <=> (2S,4S)-4-Hydroxy-2,3,4,5-tetrahydrodipicolinate + H2O (R10147, EC 4.3.3.7). Catalysed by 4-hydroxy-tetrahydrodipicolinate synthase: dapA (R5H13_01275), R5H13_08090, R5H13_20460.
4. (2S,4S)-4-Hydroxy-2,3,4,5-tetrahydrodipicolinate => 2,3,4,5-Tetrahydrodipicolinate. 2,3,4,5-Tetrahydrodipicolinate + NAD+ + H2O <=> (2S,4S)-4-Hydroxy-2,3,4,5-tetrahydrodipicolinate + NADH + H+ (R04198, EC 1.17.1.8). Catalysed by 4-hydroxy-tetrahydrodipicolinate reductase: dapB (R5H13_07585). Alternatively: 2,3,4,5-Tetrahydrodipicolinate + NADP+ + H2O <=> (2S,4S)-4-Hydroxy-2,3,4,5-tetrahydrodipicolinate + NADPH + H+ (R04199, EC 1.17.1.8). Catalysed by 4-hydroxy-tetrahydrodipicolinate reductase: dapB.
5. 2,3,4,5-Tetrahydrodipicolinate => N-Succinyl-2-L-amino-6-oxoheptanedioate. Succinyl-CoA + 2,3,4,5-Tetrahydrodipicolinate + H2O <=> CoA + N-Succinyl-2-L-amino-6-oxoheptanedioate (R04365, EC 2.3.1.117). Catalysed by 2,3,4,5-tetrahydropyridine-2,6-dicarboxylate N-succinyltransferase: R5H13_01270, dapD (R5H13_12150).
6. N-Succinyl-2-L-amino-6-oxoheptanedioate <=> N-Succinyl-LL-2,6-diaminoheptanedioate. N-Succinyl-LL-2,6-diaminoheptanedioate + 2-Oxoglutarate <=> N-Succinyl-2-L-amino-6-oxoheptanedioate + L-Glutamate (R04475, EC 2.6.1.17). Catalysed by acetylornithine/N-succinyldiaminopimelate aminotransferase: R5H13_01860, R5H13_20600.
7. N-Succinyl-LL-2,6-diaminoheptanedioate => LL-2,6-Diaminoheptanedioate. N-Succinyl-LL-2,6-diaminoheptanedioate + H2O <=> Succinate + LL-2,6-Diaminoheptanedioate (R02734, EC 3.5.1.18). Catalysed by succinyl-diaminopimelate desuccinylase: dapE (R5H13_05100), dapE (R5H13_10190), dapE (R5H13_11140).
8. LL-2,6-Diaminoheptanedioate <=> meso-2,6-Diaminoheptanedioate (R02735, EC 5.1.1.7). Catalysed by diaminopimelate epimerase: dapF (R5H13_00400).
9. meso-2,6-Diaminoheptanedioate => L-Lysine. meso-2,6-Diaminoheptanedioate <=> L-Lysine + CO2 (R00451, EC 4.1.1.20). Catalysed by diaminopimelate decarboxylase: lysA (R5H13_00405), R5H13_01265.

## Further reactions
* meso-2,6-Diaminoheptanedioate => UDP-N-acetylmuramoyl-L-alanyl-gamma-D-glutamyl-meso-2,6-diaminopimelate. ATP + UDP-N-acetylmuramoyl-L-alanyl-D-glutamate + meso-2,6-Diaminoheptanedioate <=> ADP + Orthophosphate + UDP-N-acetylmuramoyl-L-alanyl-gamma-D-glutamyl-meso-2,6-diaminopimelate (R02788, EC 6.3.2.13). Catalysed by UDP-N-acetylmuramoyl-L-alanyl-D-glutamate--2,6-diaminopimelate ligase: murE (R5H13_02455).
* UDP-N-acetylmuramoyl-L-alanyl-gamma-D-glutamyl-meso-2,6-diaminopimelate => UDP-N-acetylmuramoyl-L-alanyl-D-glutamyl-6-carboxy-L-lysyl-D-alanyl-D-alanine. ATP + UDP-N-acetylmuramoyl-L-alanyl-gamma-D-glutamyl-meso-2,6-diaminopimelate + D-Alanyl-D-alanine <=> ADP + Orthophosphate + UDP-N-acetylmuramoyl-L-alanyl-D-glutamyl-6-carboxy-L-lysyl-D-alanyl-D-alanine (R04617, EC 6.3.2.10). Catalysed by UDP-N-acetylmuramoyl-tripeptide--D-alanyl-D-alanine ligase: murF (R5H13_02460).
* L-Homoserine <=> L-Aspartate 4-semialdehyde. L-Homoserine + NAD+ <=> L-Aspartate 4-semialdehyde + NADH + H+ (R01773, EC 1.1.1.3). Catalysed by bifunctional aspartokinase / homoserine dehydrogenase 1: thrA; bifunctional aspartokinase / homoserine dehydrogenase 2: metL.
* L-Homoserine <=> L-Aspartate 4-semialdehyde. L-Homoserine + NADP+ <=> L-Aspartate 4-semialdehyde + NADPH + H+ (R01775, EC 1.1.1.3). Catalysed by bifunctional aspartokinase / homoserine dehydrogenase 1: thrA; bifunctional aspartokinase / homoserine dehydrogenase 2: metL.

Name of this pathway: Lysine biosynthesis - Pseudoalteromonas maricaloris DSM 15914
KEGG pathway pmaz00300
Class: Metabolism > Amino acid metabolism

## Modules complete in this genome
* Lysine biosynthesis, succinyl-DAP pathway, aspartate => lysine (M00016)
